MapMan bin: Chromatin organisation > post-translational histone modification > histone acetylation > NuA4 histone acetyltransferase complex > module shared with NuA4/SWR1 complexes
Species: Zea mays
Database: MapMan bin assignment (PLAZA 5.0)
Identifier: 12.3.1.1.5
Parent bin: Chromatin organisation > post-translational histone modification > histone acetylation > NuA4 histone acetyltransferase complex
Child terms with annotated genes: Chromatin organisation > post-translational histone modification > histone acetylation > NuA4 histone acetyltransferase complex > module shared with NuA4/SWR1 complexes > component ARP4 (1); Chromatin organisation > post-translational histone modification > histone acetylation > NuA4 histone acetyltransferase complex > module shared with NuA4/SWR1 complexes > component YAF9 (1); Chromatin organisation > post-translational histone modification > histone acetylation > NuA4 histone acetyltransferase complex > module shared with NuA4/SWR1 complexes > recruitment factor component SWC4 (1)

Chromatin organisation > post-translational histone modification > histone acetylation > NuA4 histone acetyltransferase complex > module shared with NuA4/SWR1 complexes > component ARP4 (1):
LOC100279759

Chromatin organisation > post-translational histone modification > histone acetylation > NuA4 histone acetyltransferase complex > module shared with NuA4/SWR1 complexes > component YAF9 (1):
LOC100273936

Chromatin organisation > post-translational histone modification > histone acetylation > NuA4 histone acetyltransferase complex > module shared with NuA4/SWR1 complexes > recruitment factor component SWC4 (1):
LOC100284452
